# Inositol phosphate metabolism - Tetragenococcus halophilus NBRC 12172
KEGG pathway thl00562
Organism: Tetragenococcus halophilus NBRC 12172 (Prokaryotes > Bacteria > Bacilli > Tetragenococcus)
Derived from the reference map by orthology, which does not show that the pathway is active here.
Class: Metabolism > Carbohydrate metabolism

Reactions
  1D-myo-Inositol 3-phosphate => myo-Inositol. 1D-myo-Inositol 3-phosphate + H2O <=> myo-Inositol + Orthophosphate (R01187, EC 3.1.3.25). Catalysed by myo-inositol-1(or 4)-monophosphatase: suhB (TEH_15240).
  Inositol 1-phosphate => myo-Inositol. Inositol 1-phosphate + H2O <=> myo-Inositol + Orthophosphate (R01185, EC 3.1.3.25). Catalysed by myo-inositol-1(or 4)-monophosphatase: suhB.
  myo-Inositol <=> 2,4,6/3,5-Pentahydroxycyclohexanone. myo-Inositol + NAD+ <=> 2,4,6/3,5-Pentahydroxycyclohexanone + NADH + H+ (R01183, EC 1.1.1.18). Catalysed by myo-inositol 2-dehydrogenase / D-chiro-inositol 1-dehydrogenase: idh (TEH_11620).
  Glycerone phosphate => D-Glyceraldehyde 3-phosphate. D-Glyceraldehyde 3-phosphate <=> Glycerone phosphate (R01015, EC 5.3.1.1). Catalysed by triosephosphate isomerase (TIM): tpiA (TEH_17730), TEH_09990.
  myo-Inositol 4-phosphate => myo-Inositol. myo-Inositol 4-phosphate + H2O <=> myo-Inositol + Orthophosphate (R01186, EC 3.1.3.25). Catalysed by myo-inositol-1(or 4)-monophosphatase: suhB.
  1D-chiro-Inositol <=> 1-Keto-D-chiro-inositol. 1D-chiro-Inositol + NAD+ <=> 1-Keto-D-chiro-inositol + NADH + H+ (R09951, EC 1.1.1.369). Catalysed by myo-inositol 2-dehydrogenase / D-chiro-inositol 1-dehydrogenase: idh.
